AGORA2 Alistipes indistinctus YIT 12060: CoA synthesis
Organism: Alistipes indistinctus YIT 12060
13 reactions and 11 genes.

- ATP + pantetheine <=> ADP + H+ + Pantetheine 4-phosphate in the cytosol. ATP:Pantothenate 4-Phosphotransferase (EC 2.7.1.33), encoded by 742725.3.704_9.peg.
- ATP + H+ + Pantetheine 4-phosphate => Dephospho-CoA + Diphosphate in the cytosol. Phosphopantetheine Adenylyltransferase (Ec 2.7.7.3), encoded by 742725.3.2392_15.peg.
- ATP + Dephospho-CoA => ADP + CoA + H+ in the cytosol. Dephospho Coenzyme A Kinase (EC 2.7.1.24), encoded by 742725.3.1534_12.peg.
- 2-Dehydropantoate <=> 3-methyl-2-oxobutanoate + formaldehyde in the cytosol. 2 dehydropantoate formaldehyde lyase 3 methyl 2 oxobutanoate forming, encoded by g.27472.CDS.1943.
- 3-methyl-2-oxobutanoate + H2O + 5,10-Methylenetetrahydrofolate => 2-Dehydropantoate + 5,6,7,8-Tetrahydrofolate in the cytosol. 3-methyl-2-oxobutanoate hydroxymethyltransferase (EC 2.1.2.11), encoded by 742725.3.1712.peg.
- 2-Dehydropantoate + H+ + NADPH <=> NADP+ + (R)-Pantoate in the cytosol. 2 dehydropantoate 2 reductase (EC 1.1.1.169), encoded by g.27472.CDS.1322.
- beta-alanine + ATP + (R)-Pantoate => AMP + H+ + (R)-Pantothenate + Diphosphate in the cytosol. pantothenate synthase (EC 6.3.2.1), encoded by 742725.3.688.peg.
- ATP + (R)-Pantothenate => D-4-Phosphopantothenate + ADP + H+ in the cytosol. Pantothenate Kinase (EC 2.7.1.33), encoded by 742725.3.704_9.peg.
- D-4-Phosphopantothenate + ATP + L-cysteine => N-((R)-4-Phosphopantothenoyl)-L-cysteine + AMP + H+ + Diphosphate in the cytosol. Phosphopantothenate-Cysteine Ligase (EC 6.3.2.-, 6.3.2.5), encoded by 742725.3.peg.2301.
- N-((R)-4-Phosphopantothenoyl)-L-cysteine + H+ => CO2 + Pantetheine 4-phosphate in the cytosol. Phosphopantothenoylcysteine Decarboxylase (EC 4.1.1.36), encoded by 742725.3.2301.peg.
- D-4-Phosphopantothenate + CTP + L-cysteine => N-((R)-4-Phosphopantothenoyl)-L-cysteine + CMP + H+ + Diphosphate in the cytosol. (R)-4-Phosphopantothenate:L-Cysteine Ligase Ec:6.3.2.5, encoded by 742725.3.2301.peg.
- apoprotein + CoA => acyl carrier protein + H+ + adenosine 3,5-bismonophosphate(4-) in the cytosol. acyl-carrier protein synthase (EC 2.7.8.7), encoded by g.27472.CDS.435.
- acyl carrier protein + H2O => apoprotein + H+ + Pantetheine 4-phosphate in the cytosol. [acyl-carrier-protein] phosphodiesterase (EC 3.1.4.14), encoded by g.27472.CDS.1569.